A KEGG organism pathway
Organism: Limnospira platensis (Prokaryotes > Bacteria > Cyanobacteriota > Limnospira)
Genes are placed on KEGG's reference pathway by orthology. The organism may not use every step.

[Interactions and regulation (reference wiring, genes placed by orthology)]
* NIES39_Q00950 [phoB1]/NIES39_D07100 [phoB1]/NIES39_A03060 [phoB1] induces expression of NIES39_O05070 [phoD].
* Potassium cation activates NIES39_O07180 [kdpD].
* NIES39_D04250 [liaR] induces expression of NIES39_D04250 [liaR].
* Nickel is linked to NIES39_D02130 [nrsS] (relation type not given).
* Manganese is linked to NIES39_D01470 [manS] (relation type not given).
* NIES39_D01470 [manS] activates NIES39_G00800 [manR] by phosphorylation.
* nblS activates NIES39_O05300 [nblR] by phosphorylation.
* sasA activates NIES39_H00910 [rpaA] by phosphorylation.
* NIES39_E01060 [pilJ] activates NIES39_E01010 [pilG] and NIES39_E01040 [pilH] by phosphorylation.
* The complex of NIES39_A07850 [cheA]/NIES39_H00250 [cheA] + NIES39_A07870 [mcp]/NIES39_C02580 [mcp]/NIES39_H00270 [mcp] + cheW/NIES39_E01050 [cheW] activates NIES39_A07840 [cheY]/NIES39_E01810 [cheY] and cheB by phosphorylation.
* cheB inhibits NIES39_A07870 [mcp]/NIES39_C02580 [mcp]/NIES39_H00270 [mcp] by demethylation.
* NIES39_A07890 [cheR]/NIES39_H00290 [cheR] activates NIES39_A07870 [mcp]/NIES39_C02580 [mcp]/NIES39_H00270 [mcp] by methylation.

[Genes]
* NIES39_J04020: two-component response regulator [K07657]
* NIES39_Q00950: two-component response regulator [K07658]
* NIES39_D07100: two-component response regulator [K07658]
* NIES39_A03060: two-component response regulator [K07658]
* NIES39_O05070: phosphodiesterase/alkaline phosphatase D [K01113; EC 3.1.3.1]
* NIES39_A02640: putative phosphate ABC transport substrate-binding protein [K02040]
* NIES39_J05840: TPR domain protein [K04771; EC 3.4.21.107]
* NIES39_A06710: putative peptidase [K04771; EC 3.4.21.107]
* NIES39_O07180: K+-transporting ATPase D chain [K07646; EC 2.7.13.3]
* NIES39_O07190: K+-transporting ATPase C chain [K01548]
* ctaA (NIES39_O03110): cytochrome oxidase assembly protein [K02259; EC 1.17.99.9]
* NIES39_A07470: two-component sensor histidine kinase [K07652; EC 2.7.13.3]
* dnaA (NIES39_A07150): chromosomal replication initiator protein DnaA [K02313]
* NIES39_D02130: two-component sensor histidine kinase, fragment [K11328; EC 2.7.13.3]
* NIES39_D01470: two-component sensor histidine kinase [K11520; EC 2.7.13.3]
* NIES39_G00800: two-component system response regulator (OmpR subfamily) [K11521]
* nblS (NIES39_M02760): two-component system histidine kinase [K07769; EC 2.7.13.3]
* NIES39_O05300: two-component response regulator [K11332]
* sasA (NIES39_A03740): adaptive-response sensory kinase [K08479; EC 2.7.13.3]
* NIES39_H00910: two-component response regulator (OmpR subfamily) [K10697]
* NIES39_K03840: two-component response regulator [K11329]
* NIES39_D06190: two-component response regulator [K11329]
* NIES39_A06450: D-alanyl-D-alanine dipeptidase [K08641; EC 3.4.13.22]
* NIES39_D02990: putative D-alanyl-D-alanine dipeptidase [K08641; EC 3.4.13.22]
* NIES39_J01590: putative carboxypeptidase [K07260; EC 3.4.17.14]
* NIES39_A01760: malic enzyme [K00027; EC 1.1.1.38]
* NIES39_A07580: fatty acid desaturase [K10255; EC 1.14.19.23, 1.14.19.45]
* desA (NIES39_A06590): phosphatidylcholine desaturase [K10255; EC 1.14.19.23, 1.14.19.45]
* NIES39_D04250: two-component response regulator [K11618]
* glnB (NIES39_K02150): nitrogen regulatory protein P-II [K04751]
* glnA (NIES39_J00500): glutamate--ammonia ligase, glutamine synthetase type I [K01915; EC 6.3.1.2]
* NIES39_L00350: acetyl-CoA acetyltransferase [K00626; EC 2.3.1.9]
* pilA (NIES39_C03030): possible pilin [K02650]
* NIES39_A07890: putative chemotaxis protein methyltransferase [K00575; EC 2.1.1.80]
* NIES39_H00290: putative chemotaxis protein methyltransferase [K00575; EC 2.1.1.80]
* NIES39_A07870: putative methyl-accepting chemotaxis protein [K03406]
* NIES39_C02580: putative chemotactic transducer [K03406]
* NIES39_H00270: putative methyl-accepting chemotaxis protein [K03406]
* cheW (NIES39_A07860): chemotaxis protein CheW [K03408]
* cheW (NIES39_H00280): chemotaxis protein CheW [K03408]
* NIES39_E01050: CheW-like protein [K03408]
* NIES39_A07850: putative CheA signal transduction histidine kinase [K03407; EC 2.7.13.3]
* NIES39_H00250: two-component hybrid sensor and regulator [K03407; EC 2.7.13.3]
* NIES39_A07840: two-component response regulator [K03413]
* NIES39_E01810: two-component response regulator [K03413]
* cheB (NIES39_A07900): chemotaxis response regulator protein-glutamate methylesterase [K03412; EC 3.1.1.61, 3.5.1.44]
* cheB (NIES39_H00240): chemotaxis response regulator protein-glutamate methylesterase [K03412; EC 3.1.1.61, 3.5.1.44]
* NIES39_E01060: putative methyl-accepting chemotaxis protein [K02660]
* NIES39_E01010: two-component response regulator [K02657]
* NIES39_E01040: two-component response regulator [K02658]
* NIES39_A02210: cyanobacterial phytochrome [K11354; EC 2.7.13.3]
* NIES39_M00460: two-component response regulator [K11443]
* NIES39_Q02410: two-component response regulator (CheY subfamily) [K11443]
* NIES39_G00930: two-component response regulator [K11443]
* NIES39_M00330: cyclic nucleotide-binding protein [K10914]
* NIES39_E03910: hypothetical protein [K10914]
* NIES39_O00090: CRP/FNR family transcriptional regulator [K10914]
* NIES39_D00910: CRP/FNR family transcriptional regulator [K10914]
* NIES39_A05630: hypothetical protein [K10914]
* NIES39_E00310: glutaminase [K01425; EC 3.5.1.2]
* NIES39_D07470: glutaminase [K01425; EC 3.5.1.2]
* NIES39_L03820: two-component sensor histidine kinase [K11356; EC 2.7.13.3]
* cydA (NIES39_A01920): cytochrome bd ubiquinol oxidase, subunit I [K00425; EC 7.1.1.7]
* cydB (NIES39_A01910): cytochrome bd ubiquinol oxidase, subunit II [K00426; EC 7.1.1.7]
* NIES39_J01560: hypothetical protein [K12340]
* NIES39_C04930: hypothetical protein [K01991]
* NIES39_K02740: polysaccharide export protein [K01991]
* NIES39_M02090: hypothetical protein [K01991]
* NIES39_C03510: hypothetical protein [K01991]
* NIES39_N00600: protein-tyrosine-phosphatase [K25307; EC 3.1.3.48]
* NIES39_B01000: protein-tyrosine-phosphatase [K25307; EC 3.1.3.48]
* NIES39_K04660: UDP-N-acetylglucosamine-2-epimerase [K01791; EC 5.1.3.14]
* NIES39_D06180: glycoside hydrolase, family 9 [K01179; EC 3.2.1.4]
* NIES39_E04480: two-component sensor histidine kinase [K20974; EC 2.7.13.3]

The pathway described above: Two-component system - Limnospira platensis
KEGG pathway arp02020
Class: Environmental Information Processing > Signal transduction
